alpha-Linolenic acid metabolism - Gekko japonicus (Schlegel's Japanese gecko)
KEGG pathway gja00592
Organism: Gekko japonicus (Schlegel's Japanese gecko) (Eukaryotes > Animals > Reptiles > Squamata)
Derived from the reference map by orthology, which does not show that the pathway is active here.
Class: Metabolism > Lipid metabolism

[Reactions]
  OPC8-CoA => trans-2-Enoyl-OPC8-CoA. OPC8-CoA + FAD <=> trans-2-Enoyl-OPC8-CoA + FADH2 (R07888, EC 1.3.3.6). Catalysed by acyl-CoA oxidase: ACOX1 (107113191), ACOX3 (107119031).
  3-Oxo-OPC8-CoA => OPC6-CoA. OPC6-CoA + Acetyl-CoA <=> CoA + 3-Oxo-OPC8-CoA (R07891, EC 2.3.1.16). Catalysed by acetyl-CoA acyltransferase 1: ACAA1 (107107954).
  OPC6-CoA => trans-2-Enoyl-OPC6-CoA. OPC6-CoA + FAD <=> trans-2-Enoyl-OPC6-CoA + FADH2 (R07892, EC 1.3.3.6). Catalysed by acyl-CoA oxidase: ACOX1, ACOX3.
  3-Oxo-OPC6-CoA => OPC4-CoA. OPC4-CoA + Acetyl-CoA <=> CoA + 3-Oxo-OPC6-CoA (R07895, EC 2.3.1.16). Catalysed by acetyl-CoA acyltransferase 1: ACAA1.
  OPC4-CoA => trans-2-Enoyl-OPC4-CoA. OPC4-CoA + FAD <=> trans-2-Enoyl-OPC4-CoA + FADH2 (R07896, EC 1.3.3.6). Catalysed by acyl-CoA oxidase: ACOX1, ACOX3.
  3-Oxo-OPC4-CoA => (+)-7-Isojasmonic acid CoA. (+)-7-Isojasmonic acid CoA + Acetyl-CoA <=> CoA + 3-Oxo-OPC4-CoA (R07899, EC 2.3.1.16). Catalysed by acetyl-CoA acyltransferase 1: ACAA1.
  (9Z,12Z,15Z)-Octadecatrienoic acid => Stearidonic acid. (9Z,12Z,15Z)-Octadecatrienoic acid + Reduced acceptor + Oxygen <=> Stearidonic acid + Acceptor + 2 H2O (R07861, EC 1.14.19.-). Catalysed by acyl-CoA 6-desaturase (Delta-6 desaturase): FADS2 (107108854).
  Phosphatidylcholine => (9Z,12Z,15Z)-Octadecatrienoic acid. Phosphatidylcholine + H2O <=> 1-Acyl-sn-glycero-3-phosphocholine + (9Z,12Z,15Z)-Octadecatrienoic acid (R07859, EC 3.1.1.4). Catalysed by secretory phospholipase A2: 107109286, PLA2G12B (107109537), 107112450, 107112957, 107115991, PLA2G3 (107116264), PROCA1 (107119393), 107122269, PLA2G12A (107123158), PLA2G1B (107126083); phospholipase B1, membrane-associated: PLB1 (107124490); cytosolic phospholipase A2: 107106952, PLA2G4F (107108204), 107108206, 107108207, 107111822, PLA2G4C (107119252), 107119840, 107119841, 107119842, 107119848, PLA2G4A (107121969); HRAS-like suppressor 3: 107117060, 107118252, 107118253, 107118257, 107118265, 107118670, 107125958.
  Phosphatidylcholine => (9Z,12Z,15Z)-Octadecatrienoic acid. Phosphatidylcholine + H2O <=> 2-Acyl-sn-glycero-3-phosphocholine + (9Z,12Z,15Z)-Octadecatrienoic acid (R07860, EC 3.1.1.32). Catalysed by HRAS-like suppressor 3: 107117060, 107118252, 107118253, 107118257, 107118265, 107118670, 107125958.
